Organism: Homo sapiens
Evidence: text mining, prediction, high-throughput screens or automatic expansion of pathway diagrams; not curated as such by hand

Text-mined or predicted regulation:
- Transcription factors without a cited paper, each regulates transcription of [this gene product]: STAT1 [PAZAR, DoRothEA confidence D]

Intercellular roles and location: cell surface, plasma membrane, receptor, transmembrane

Target: OR8G1
Identifier: Q15617
Protein name: Olfactory receptor 8G1